A KEGG organism pathway
Organism: Halobacillus shinanisalinarum (Prokaryotes > Bacteria > Bacilli > Halobacillus)
Derived from the reference map by orthology, which does not show that the pathway is active here.

## Reactions
Catechol => 2-Hydroxymuconate semialdehyde. Catechol + Oxygen <=> 2-Hydroxymuconate semialdehyde (R00816, EC 1.13.11.2). Catalysed by catechol 2,3-dioxygenase: MUO14_15880.
2-Hydroxymuconate <=> gamma-Oxalocrotonate (R03966, EC 5.3.2.6). Catalysed by 4-oxalocrotonate tautomerase: MUO14_08760.
3-Oxoadipyl-CoA => Succinyl-CoA + Acetyl-CoA. Succinyl-CoA + Acetyl-CoA <=> CoA + 3-Oxoadipyl-CoA (R00829, EC 2.3.1.16). Catalysed by acetyl-CoA acyltransferase: MUO14_04760.
2-Carboxy-2,5-dihydro-5-oxofuran-2-acetate <=> 2-Oxo-2,3-dihydrofuran-5-acetate. 2-Carboxy-2,5-dihydro-5-oxofuran-2-acetate <=> 2-Oxo-2,3-dihydrofuran-5-acetate + CO2 (R03470, EC 4.1.1.44). Catalysed by 4-carboxymuconolactone decarboxylase: pcaC (MUO14_08175).
3-Hydroxypimeloyl-CoA => 3-Oxopimeloyl-CoA. 3-Hydroxypimeloyl-CoA + NAD+ <=> 3-Oxopimeloyl-CoA + NADH + H+ (R05305, EC 1.1.1.35). Catalysed by 3-hydroxyacyl-CoA dehydrogenase: MUO14_04765.
3-Oxopimeloyl-CoA => Glutaryl-CoA. 3-Oxopimeloyl-CoA + CoA <=> Glutaryl-CoA + Acetyl-CoA (R05586, EC 2.3.1.16). Catalysed by acetyl-CoA acyltransferase: MUO14_04760.
Crotonoyl-CoA => (S)-3-Hydroxybutanoyl-CoA. (S)-3-Hydroxybutanoyl-CoA <=> Crotonoyl-CoA + H2O (R03026, EC 4.2.1.17). Catalysed by enoyl-CoA hydratase: MUO14_18605; enoyl-CoA hydratase: MUO14_03670, MUO14_22630.
(S)-3-Hydroxybutanoyl-CoA => Acetoacetyl-CoA. (S)-3-Hydroxybutanoyl-CoA + NADP+ <=> Acetoacetyl-CoA + NADPH + H+ (R01976, EC 1.1.1.157). Catalysed by 3-hydroxybutyryl-CoA dehydrogenase: MUO14_06520, MUO14_06535, MUO14_08695, MUO14_18620, MUO14_18870, MUO14_22700.
Acetoacetyl-CoA => Acetyl-CoA. 2 Acetyl-CoA <=> CoA + Acetoacetyl-CoA (R00238, EC 2.3.1.16, 2.3.1.9). Catalysed by acetyl-CoA C-acetyltransferase: MUO14_06510, MUO14_06645, MUO14_08700, MUO14_11045, MUO14_15780, MUO14_19420, MUO14_22715; acetyl-CoA acyltransferase: MUO14_04760.
3-Sulfocatechol => 2-Hydroxymuconate. 3-Sulfocatechol + Oxygen + H2O <=> 2-Hydroxymuconate + Sulfite (R07795, EC 1.13.11.2). Catalysed by catechol 2,3-dioxygenase: MUO14_15880.

This pathway is Benzoate degradation - Halobacillus shinanisalinarum.
KEGG pathway hshi00362
Class: Metabolism > Xenobiotics biodegradation and metabolism
